Organism: Durio zibethinus
Source: MapMan bin assignment (PLAZA 5.0)

Genes assigned to this bin (1):
- Duzib093G1220

MapMan bin: Cell cycle organisation > mitosis and meiosis > sister chromatid separation > cohesin establishment > N-acetyltransferase cohesin cofactor (CTF7)
Identifier: 13.3.4.3.3
Parent bin: Cell cycle organisation > mitosis and meiosis > sister chromatid separation > cohesin establishment
